# Valine, leucine and isoleucine degradation - Erysipelotrichaceae bacterium I46
KEGG pathway erb00280
Organism: Erysipelotrichaceae bacterium I46 (Prokaryotes > Bacteria > other Bacillota > unclassified Erysipelotrichaceae)
Projected from a reference pathway through KEGG orthologs, so not all of it need apply to this organism.
Class: Metabolism > Amino acid metabolism

Reactions:
L-Leucine <=> 4-Methyl-2-oxopentanoate. L-Leucine + 2-Oxoglutarate <=> 4-Methyl-2-oxopentanoate + L-Glutamate (R01090, EC 2.6.1.42). Catalysed by branched-chain amino acid aminotransferase: A4V01_09595.
(S)-2-Methylbutanoyl-CoA => 2-Methylbut-2-enoyl-CoA. (S)-2-Methylbutanoyl-CoA + Acceptor <=> 2-Methylbut-2-enoyl-CoA + Reduced acceptor (R03172, EC 1.3.8.1). Catalysed by butyryl-CoA dehydrogenase: A4V01_14700.
Acetyl-CoA <=> Acetoacetyl-CoA. 2 Acetyl-CoA <=> CoA + Acetoacetyl-CoA (R00238, EC 2.3.1.9). Catalysed by acetyl-CoA C-acetyltransferase: A4V01_14705, A4V01_14710.
2-Methylpropanoyl-CoA => 2-Methylprop-2-enoyl-CoA. 2-Methylpropanoyl-CoA + Acceptor <=> 2-Methylprop-2-enoyl-CoA + Reduced acceptor (R02661, EC 1.3.8.1). Catalysed by butyryl-CoA dehydrogenase: A4V01_14700.
(S)-3-Hydroxyisobutyrate <=> (S)-Methylmalonate semialdehyde. (S)-3-Hydroxyisobutyrate + NAD+ <=> (S)-Methylmalonate semialdehyde + NADH + H+ (R05066, EC 1.1.1.31). Catalysed by 3-hydroxyisobutyrate dehydrogenase: A4V01_15615.
(S)-Methylmalonate semialdehyde => Methylmalonate. (S)-Methylmalonate semialdehyde + NAD+ + H2O <=> Methylmalonate + NADH + H+ (R03869, EC 1.2.1.3). Catalysed by aldehyde dehydrogenase (NAD+): A4V01_08695.
L-Valine <=> 3-Methyl-2-oxobutanoic acid. L-Valine + 2-Oxoglutarate <=> 3-Methyl-2-oxobutanoic acid + L-Glutamate (R01214, EC 2.6.1.42). Catalysed by branched-chain amino acid aminotransferase: A4V01_09595.
L-Isoleucine <=> (S)-3-Methyl-2-oxopentanoic acid. L-Isoleucine + 2-Oxoglutarate <=> (S)-3-Methyl-2-oxopentanoic acid + L-Glutamate (R02199, EC 2.6.1.42). Catalysed by branched-chain amino acid aminotransferase: A4V01_09595.

Compounds on the reference map, across all species:
Acetyl-CoA; Thiamin diphosphate; Succinyl-CoA; Propanoyl-CoA; L-Leucine; 3-Methyl-2-oxobutanoic acid; Acetoacetate; L-Valine; 4-Methyl-2-oxopentanoate; Acetoacetyl-CoA; 2-Methyl-3-oxopropanoate; (S)-3-Hydroxy-3-methylglutaryl-CoA; L-Isoleucine; 2-Methylpropanoyl-CoA; (S)-3-Methyl-2-oxopentanoic acid; (S)-Methylmalonyl-CoA; (R)-3-Amino-2-methylpropanoate; (R)-Methylmalonyl-CoA; Methylmalonate; 3-Methylbutanoyl-CoA; 3-Methylcrotonyl-CoA; 3-Methylglutaconyl-CoA; L-3-Aminoisobutanoate; 2-Methylacetoacetyl-CoA; 2-Methylbut-2-enoyl-CoA; 2-Methylprop-2-enoyl-CoA; (2S,3S)-3-Hydroxy-2-methylbutanoyl-CoA; Branched chain fatty acid; 3-Hydroxyisovaleryl-CoA; (S)-3-Hydroxyisobutyryl-CoA; (S)-3-Hydroxyisobutyrate; (S)-Methylmalonate semialdehyde; Enzyme N6-(lipoyl)lysine; Enzyme N6-(dihydrolipoyl)lysine; 3-Methyl-1-hydroxybutyl-ThPP; [Dihydrolipoyllysine-residue (2-methylpropanoyl)transferase] S-(3-methylbutanoyl)dihydrolipoyllysine; 2-Methyl-1-hydroxypropyl-ThPP; [Dihydrolipoyllysine-residue (2-methylpropanoyl)transferase] S-(2-methylpropanoyl)dihydrolipoyllysine; 2-Methyl-1-hydroxybutyl-ThPP; [Dihydrolipoyllysine-residue (2-methylpropanoyl)transferase] S-(2-methylbutanoyl)dihydrolipoyllysine; (S)-2-Methylbutanoyl-CoA; 3-Hydroxyisovalerate

Related pathways:
Citrate cycle (TCA cycle); Pyrimidine metabolism; Valine, leucine and isoleucine biosynthesis; Propanoate metabolism; Terpenoid backbone biosynthesis
